A KEGG organism pathway
Organism: Streptomyces spongiicola (Prokaryotes > Bacteria > Actinomycetota > Streptomyces)
Genes are placed on KEGG's reference pathway by orthology. The organism may not use every step.

Genes
rpoB (DDQ41_18815): DNA-directed RNA polymerase subunit beta [K03043; EC 2.7.7.6]
DDQ41_18820: DNA-directed RNA polymerase subunit beta' [K03046; EC 2.7.7.6]
DDQ41_19040: DNA-directed RNA polymerase subunit alpha [K03040; EC 2.7.7.6]
DDQ41_11445: DNA-directed RNA polymerase subunit omega [K03060; EC 2.7.7.6]

The pathway described above: RNA polymerase - Streptomyces spongiicola
KEGG pathway sspo03020
Class: Genetic Information Processing > Transcription
